Shoot gravitropism: development, growth, and architecture of shoot in response to gravity

Organism: Arachis ipaensis
Source: Plant Reactome R-AIP-9924422; GO: gravitropism (GO:0009630)

Inferred computationally, by protein orthology, from the curated rice pathway; names of forms and residue numbers follow that pathway's proteins.

Part of: Gravitropism under normal or artificial gravity environments
Contains the pathways:
- Gravity sensing and statolith sedimentation
- Strigolactone signaling
- Strigolactone-mediated axillary bud dormancy and suppression of tillering
- Shoot (tiller) formation and regulation of tiller angle

Participating genes (sub-pathways included) (30): Araip.2974Q, Araip.35C4F, Araip.3H9YN, Araip.40IWR, Araip.43XHM, Araip.58PH8, Araip.75R05, Araip.8R33D, Araip.BH6DK, Araip.C7RCE, Araip.EDF1T, Araip.EKA65, Araip.EZY92, Araip.FB29M, Araip.FY8VC, Araip.G4UQ7, Araip.GDQ5V, Araip.JKM82, Araip.M724S, Araip.MNC08, Araip.NI3BX, Araip.QK802, Araip.RF30U, Araip.RJ87T, Araip.S3VSZ, Araip.U6ER1, Araip.W5573, Araip.WD1BB, Araip.WW4C8, Araip.ZWY76